Entner-Doudoroff pathway in Aquimarina AD10

Genome GCF_003443715.1 (Bacteroidota); 1 of 1 orthologous groups present.

- Eda, 2-keto-3-deoxy-6-phosphogluconate aldolase (COG0800; EC 4.1.2.14): D1816_RS00430 (WP_118500771.1, 225 aa), D1816_RS09325 (WP_118502442.1, 222 aa), D1816_RS23595 (WP_118505942.1, 222 aa)
  2-dehydro-3-deoxy-6-phospho-D-gluconate = D-glyceraldehyde 3-phosphate + pyruvate
